A KEGG organism pathway
Organism: Sellimonas catena (Prokaryotes > Bacteria > Clostridia > Sellimonas)
Derived from the reference map by orthology, which does not show that the pathway is active here.
Only part of this genome's gene assignments is listed here.

[Reactions]
- Enzyme N6-(dihydrolipoyl)lysine <=> Enzyme N6-(lipoyl)lysine. Enzyme N6-(dihydrolipoyl)lysine + NAD+ <=> Enzyme N6-(lipoyl)lysine + NADH + H+ (R07618, EC 1.8.1.4). Catalysed by dihydrolipoyl dehydrogenase: lpdA (ACI3DN_07720).
- Pyruvate <=> Acetyl-CoA. 2 Reduced ferredoxin + Acetyl-CoA + CO2 + 2 H+ <=> 2 Oxidized ferredoxin + Pyruvate + CoA (R01196, EC 1.2.7.1). Catalysed by pyruvate-ferredoxin/flavodoxin oxidoreductase: nifJ (ACI3DN_11505).
- Oxaloacetate => Phosphoenolpyruvate. ATP + Oxaloacetate <=> ADP + Phosphoenolpyruvate + CO2 (R00341, EC 4.1.1.49). Catalysed by phosphoenolpyruvate carboxykinase (ATP): pckA (ACI3DN_14265).

Name of this pathway: Citrate cycle (TCA cycle) - Sellimonas catena
KEGG pathway scaz00020
Class: Metabolism > Carbohydrate metabolism

[Modules complete in this genome]
- Gluconeogenesis, oxaloacetate => fructose-6P (M00003)
- Pyruvate oxidation, pyruvate => acetyl-CoA (M00307)
